Organism: Ralstonia pseudosolanacearum GMI1000. Proteins placed by automatic annotation (unreviewed entries).

Member: methylenetetrahydrofolate reductase (NADH) (EC 1.5.1.54); methylenetetrahydrofolate reductase [NAD(P)H] (EC 1.5.1.20). Genes: metF (RSc0091, Q8Y389)
  (6S)-5-methyl-5,6,7,8-tetrahydrofolate + NAD(+) = (6R)-5,10-methylene-5,6,7,8-tetrahydrofolate + NADH + H(+) [RHEA:19821]

Pathway: tetrahydrofolate interconversion (one-carbon metabolism) in Ralstonia pseudosolanacearum GMI1000.
